A KEGG organism pathway
Organism: Fundicoccus culcitae (Prokaryotes > Bacteria > Bacilli > Fundicoccus)
The steps and any description are KEGG's general ones. This genome's genes are matched to them by orthology.

## Reactions
L-Aspartate => 4-Phospho-L-aspartate. ATP + L-Aspartate <=> ADP + 4-Phospho-L-aspartate (R00480, EC 2.7.2.4). Catalysed by aspartate kinase: NRE15_06835.
Pyruvate + L-Aspartate 4-semialdehyde => (2S,4S)-4-Hydroxy-2,3,4,5-tetrahydrodipicolinate. L-Aspartate 4-semialdehyde + Pyruvate <=> (2S,4S)-4-Hydroxy-2,3,4,5-tetrahydrodipicolinate + H2O (R10147, EC 4.3.3.7). Catalysed by 4-hydroxy-tetrahydrodipicolinate synthase: NRE15_03730, dapA (NRE15_12830), dapA (NRE15_14395).
(2S,4S)-4-Hydroxy-2,3,4,5-tetrahydrodipicolinate => 2,3,4,5-Tetrahydrodipicolinate. 2,3,4,5-Tetrahydrodipicolinate + NAD+ + H2O <=> (2S,4S)-4-Hydroxy-2,3,4,5-tetrahydrodipicolinate + NADH + H+ (R04198, EC 1.17.1.8). Catalysed by 4-hydroxy-tetrahydrodipicolinate reductase: dapB (NRE15_14400).
(2S,4S)-4-Hydroxy-2,3,4,5-tetrahydrodipicolinate => 2,3,4,5-Tetrahydrodipicolinate. 2,3,4,5-Tetrahydrodipicolinate + NADP+ + H2O <=> (2S,4S)-4-Hydroxy-2,3,4,5-tetrahydrodipicolinate + NADPH + H+ (R04199, EC 1.17.1.8). Catalysed by 4-hydroxy-tetrahydrodipicolinate reductase: dapB.

## Other genes on the map
NRE15_14385: aspartate-semialdehyde dehydrogenase [K00133; EC 1.2.1.11]

Name of this pathway: Monobactam biosynthesis - Fundicoccus culcitae
KEGG pathway fct00261
Class: Metabolism > Biosynthesis of other secondary metabolites

Monobactams are beta-lactam antibiotics containing a monocyclic beta-lactam nucleus, which is structurally different from penicillin and cephalosporin core structures with another fused ring. This diagram shows biosynthesis of nocardicin A, a naturally occurring monobactam, via the pentapeptide formed by condensation of L-4-hydroxyphenylglycine (L-pHPG), L-arginine and L-serine. Other naturally occurring monobactams are also shown but the biosynthetic pathway is not yet fully characterized. Sulfazecin and other 3-aminomonobactamic acid derivatives are derived from serine or threonine, and tabtoxinine-beta-lactam is a phytotoxin. Aztreonam, a synthetic monobactam originally isolated as SQ 26,180 from Chromobacterium violaceum, is the first clinically used monobactam.
